Organism: Sorghum bicolor
Source: MapMan bin assignment (PLAZA 5.0)

Genes assigned to this bin (2):
- LOC8062209 (pyruvate dehydrogenase E1 component subunit beta-4, chloroplastic)
- LOC8084420 (pyruvate dehydrogenase E1 component subunit beta-3, chloroplastic)

MapMan bin: Lipid metabolism > fatty acid biosynthesis > acetyl-CoA generation > plastidial pyruvate dehydrogenase complex > E1 pyruvate dehydrogenase subcomplex > subunit beta
Identifier: 5.1.2.2.1.2
Parent bin: Lipid metabolism > fatty acid biosynthesis > acetyl-CoA generation > plastidial pyruvate dehydrogenase complex > E1 pyruvate dehydrogenase subcomplex
